# Mucin type O-glycan biosynthesis - Theropithecus gelada (gelada)
KEGG pathway tge00512
Organism: Theropithecus gelada (gelada) (Eukaryotes > Animals > Mammals > Primates)
Projected from a reference pathway through KEGG orthologs, so not all of it need apply to this organism.
Class: Metabolism > Glycan biosynthesis and metabolism

[O-glycan biosynthesis, mucin type core (module M00056, complete in this genome)]
1. [Protein]-L-serine + UDP-N-acetyl-D-galactosamine => Tn antigen. UDP-N-acetyl-D-galactosamine + [Protein]-L-serine <=> UDP + Tn antigen (R05907, EC 2.4.1.41). Catalysed by polypeptide N-acetylgalactosaminyltransferase: GALNT14 (112605147), GALNT18 (112606878), GALNT12 (112608710), GALNT1 (112611483), 112617068, GALNT5 (112617087), GALNT15 (112619125), GALNT17 (112620454), GALNTL5 (112621027), GALNT11 (112621376), GALNT2 (112621903), GALNT7 (112624486), GALNTL6 (112624627), GALNT10 (112626104), GALNT16 (112629332), GALNT8 (112634247), GALNT6 (112634316), POC1B (112634842), GALNT9 (112635541), GALNT13 (112636115), GALNT3 (112636636).
2. Tn antigen => Thomsen-Friedenreich antigen. UDP-D-galactose + Tn antigen <=> UDP + Thomsen-Friedenreich antigen (R05908, EC 2.4.1.122). Catalysed by glycoprotein-N-acetylgalactosamine 3-beta-galactosyltransferase: C1GALT1 (112621428); C1GALT1-specific chaperone 1: C1GALT1C1L (112605070), C1GALT1C1 (112616594).
3. Thomsen-Friedenreich antigen => (Gal)1 (GalNAc)1 (GlcNAc)1 (Ser/Thr)1. UDP-N-acetyl-D-glucosamine + Thomsen-Friedenreich antigen <=> UDP + G00025 (R05912, EC 2.4.1.102). Catalysed by beta-1,3-galactosyl-O-glycosyl-glycoprotein beta-1,6-N-acetylglucosaminyltransferase: GCNT1 (112608675); N-acetylglucosaminyltransferase 3, mucin type: GCNT3 (112627781); beta-1,6-N-acetylglucosaminyltransferase 4: GCNT4 (112625695).
4. From the product of step 1: Tn antigen => (GalNAc)1 (GlcNAc)1 (Ser/Thr)1. UDP-N-acetyl-D-glucosamine + Tn antigen <=> UDP + G00028 (R05909, EC 2.4.1.147). Catalysed by acetylgalactosaminyl-O-glycosyl-glycoprotein beta-1,3-N-acetylglucosaminyltransferase: B3GNT6 (112606758).
5. (GalNAc)1 (GlcNAc)1 (Ser/Thr)1 => (GalNAc)1 (GlcNAc)2 (Ser/Thr)1. UDP-N-acetyl-D-glucosamine + G00028 <=> UDP + G00029 (R05915, EC 2.4.1.148). Catalysed by N-acetylglucosaminyltransferase 3, mucin type: GCNT3.
6. From the product of step 1: Tn antigen => (GalNAc)1 (GlcNAc)1 (Ser/Thr)1. UDP-N-acetyl-D-glucosamine + Tn antigen <=> UDP + G00031 (R05910, EC 2.4.1.102). Catalysed by beta-1,3-galactosyl-O-glycosyl-glycoprotein beta-1,6-N-acetylglucosaminyltransferase: GCNT1.

[Further reactions]
- Tn antigen => Sialyl-Tn antigen. CMP-N-acetylneuraminate + Tn antigen <=> CMP + Sialyl-Tn antigen (R05911, EC 2.4.3.3). Catalysed by alpha-N-acetylgalactosaminide alpha-2,6-sialyltransferase (sialyltransferase 7A): ST6GALNAC1 (112609345).
- Thomsen-Friedenreich antigen => Sialyl T antigen. CMP-N-acetylneuraminate + Thomsen-Friedenreich antigen <=> CMP + Sialyl T antigen (R05913, EC 2.4.3.4). Catalysed by beta-galactoside alpha-2,3-sialyltransferase (sialyltransferase 4A): ST3GAL1 (112630265); beta-galactoside alpha-2,3-sialyltransferase (sialyltransferase 4B): ST3GAL2 (112614575).
- Sialyl T antigen => (Gal)1 (GalNAc)1 (Neu5Ac)2 (Ser/Thr)1. CMP-N-acetylneuraminate + Sialyl T antigen <=> CMP + G00027 (R05914, EC 2.4.3.3, 2.4.3.7). Catalysed by N-acetylgalactosaminide alpha-2,6-sialyltransferase (sialyltransferase 7C): ST6GALNAC3 (112627356); N-acetylgalactosaminide alpha-2,6-sialyltransferase (sialyltransferase 7D): ST6GALNAC4 (112608484); alpha-N-acetylgalactosaminide alpha-2,6-sialyltransferase (sialyltransferase 7A): ST6GALNAC1; alpha-N-acetylgalactosaminide alpha-2,6-sialyltransferase (sialyltransferase 7B): ST6GALNAC2 (112609123).
- Thomsen-Friedenreich antigen => (Gal)1 (GalNAc)1 (Neu5Ac)1 (Ser/Thr)1. CMP-N-acetylneuraminate + Thomsen-Friedenreich antigen <=> CMP + G10794 (R12704, EC 2.4.3.3). Catalysed by alpha-N-acetylgalactosaminide alpha-2,6-sialyltransferase (sialyltransferase 7A): ST6GALNAC1; alpha-N-acetylgalactosaminide alpha-2,6-sialyltransferase (sialyltransferase 7B): ST6GALNAC2.
- Thomsen-Friedenreich antigen => (Gal)1 (GalNAc)1 (GlcNAc)1 (Ser/Thr)1. UDP-N-acetyl-D-glucosamine + Thomsen-Friedenreich antigen <=> UDP + G13153 (R12705). Catalysed by beta-1,3-N-acetylglucosaminyltransferase 3: B3GNT3 (112613343).
- (GalNAc)1 (GlcNAc)1 (Ser/Thr)1 => (Gal)1 (GalNAc)1 (GlcNAc)1 (Ser/Thr)1. UDP-D-galactose + G00031 <=> UDP + G00032 (R07628, EC 2.4.1.-). Catalysed by beta-1,4-galactosyltransferase 5: B4GALT5 (112632991).

[Modules complete in this genome]
- O-glycan biosynthesis, mucin type core (M00056)
